# RNA processing > RNA surveillance > mRNA deadenylation-dependent decay > mRNA decapping complex > regulatory component DCP1

Organism: Chenopodium quinoa
Source: MapMan bin assignment (PLAZA 5.0)

Genes assigned to this bin (4):
AUR62028476, LOC110683600, LOC110688140, LOC110729909

Identifier: 16.4.2.2.1
Parent bin: RNA processing > RNA surveillance > mRNA deadenylation-dependent decay > mRNA decapping complex
